Glycolysis in Fulvimarina endophytica

Class: Carbohydrate degradation. Proteins placed by automatic annotation (unreviewed entries).

Sub-pathway: D-glyceraldehyde 3-phosphate and glycerone phosphate from D-glucose
Step 2 of 4: glucose-6-phosphate isomerase (EC 5.3.1.9). Genes: pgi (DYI37_06130, A0A371X847)
  alpha-D-glucose 6-phosphate = beta-D-fructose 6-phosphate [RHEA:11816]

Sub-pathway: D-glyceraldehyde 3-phosphate from glycerone phosphate
Step 1 of 1: triose-phosphate isomerase (EC 5.3.1.1). Genes: tpiA (DYI37_07860, A0A371X4S7)
  D-glyceraldehyde 3-phosphate = dihydroxyacetone phosphate [RHEA:18585]

Sub-pathway: pyruvate from D-glyceraldehyde 3-phosphate
Step 2 of 5: phosphoglycerate kinase (EC 2.7.2.3). Genes: pgk (DYI37_08680, A0A371X592)
  (2R)-3-phosphoglycerate + ATP = (2R)-3-phospho-glyceroyl phosphate + ADP [RHEA:14801]
Step 3 of 5: phosphoglycerate mutase (2,3-diphosphoglycerate-dependent) (EC 5.4.2.11); phosphoglycerate mutase (2,3-diphosphoglycerate-independent) (EC 5.4.2.12). Genes: gpmA (DYI37_11940, A0A371X3A0)
  (2R)-2-phosphoglycerate = (2R)-3-phosphoglycerate [RHEA:15901]
Step 4 of 5: phosphopyruvate hydratase (EC 4.2.1.11). Genes: eno (DYI37_07640, A0A371X4T3)
  (2R)-2-phosphoglycerate = phosphoenolpyruvate + H2O [RHEA:10164]
Step 5 of 5: pyruvate kinase (EC 2.7.1.40). Genes: pyk (DYI37_16670, A0A371X092)
  pyruvate + ATP = phosphoenolpyruvate + ADP + H(+) [RHEA:18157]
